Cofactor and Prosthetic Group Biosynthesis in Pseudopedobacter saltans DSM 12145
Subsystem of EMBL GEMs Pseudopedobacter saltans DSM 12145, a genome-scale metabolic model of Pseudopedobacter saltans DSM 12145. It holds 112 reactions and 92 genes.
The model file names no subsystems; reactions are grouped by the subsystem or pathway that their identifiers have in BiGG, VMH, KEGG or MetaCyc, so a group may be only a fragment of its pathway.

reaction | equation | compartment | EC | gene rule | PMID
4-amino-4-deoxychorismate synthase | Chorismate + L-Glutamine → 4-amino-4-deoxychorismate + L-Glutamate | cytosol | 2.6.1.85 | WP_013633063.1 and WP_013633879.1 | -
4-aminobenzoate synthase | 4-amino-4-deoxychorismate → 4-Aminobenzoate + H+ + Pyruvate | cytosol | 4.1.3.38 | WP_013632148.1 or WP_013633155.1 | -
Dihydropteroate synthase | 4-Aminobenzoate + 6-hydroxymethyl-dihydropterin pyrophosphate → Dihydropteroate + Diphosphate | cytosol | 2.5.1.15 | WP_013634692.1 | -
Dihydrofolate synthase | ATP + Dihydropteroate + L-Glutamate → ADP + 7,8-Dihydrofolate + H+ + Phosphate | cytosol | 6.3.2.17 | WP_013632964.1 | -
Dihydrofolate reductase | 7,8-Dihydrofolate + H+ + NADPH ⇌ NADP+ + 5,6,7,8-Tetrahydrofolate | cytosol | 1.5.1.3 | WP_013633084.1 | -
1-deoxy-D-xylulose 5-phosphate synthase | Glyceraldehyde 3-phosphate + H+ + Pyruvate → CO2 + 1-deoxy-D-xylulose 5-phosphate | cytosol | 2.2.1.7 | WP_013634275.1 | -
1-deoxy-D-xylulose reductoisomerase | 1-deoxy-D-xylulose 5-phosphate + H+ + NADPH → 2-C-methyl-D-erythritol 4-phosphate + NADP+ | cytosol | 1.1.1.267 | WP_013631694.1 | -
2-C-methyl-D-erythritol 4-phosphate cytidylyltransferase | 2-C-methyl-D-erythritol 4-phosphate + CTP + H+ → 4-(cytidine 5'-diphospho)-2-C-methyl-D-erythritol + Diphosphate | cytosol | 2.7.7.60 | WP_013632195.1 | -
4-(cytidine 5'-diphospho)-2-C-methyl-D-erythritol kinase | 4-(cytidine 5'-diphospho)-2-C-methyl-D-erythritol + ATP → 2-phospho-4-(cytidine 5'-diphospho)-2-C-methyl-D-erythritol + ADP + H+ | cytosol | 2.7.1.148 | WP_013633081.1 | -
2-C-methyl-D-erythritol 2,4-cyclodiphosphate synthase | 2-phospho-4-(cytidine 5'-diphospho)-2-C-methyl-D-erythritol → 2-C-methyl-D-erythritol 2,4-cyclodiphosphate + CMP | cytosol | 4.6.1.12 | WP_013633931.1 | -
Pyridoxine 5'-phosphate synthase | 1-deoxy-D-xylulose 5-phosphate + NAD+ + O-Phospho-4-hydroxy-L-threonine → CO2 + H+ + 2 H2O + NADH + Pyridoxine 5'-phosphate + Phosphate | cytosol | - | WP_013631415.1 or WP_013634321.1 or (WP_013631415.1 and WP_013633409.1) or (WP_013633409.1 and WP_013634321.1) | -
Pyridoxine 5'-phosphate oxidase | O2 + Pyridoxine 5'-phosphate → Hydrogen peroxide + Pyridoxal 5'-phosphate | cytosol | 1.4.3.5 | WP_013632414.1 | -
D-alanine transaminase | D-Alanine + Pyridoxal 5'-phosphate → Pyridoxamine 5'-phosphate + Pyruvate | cytosol | - | WP_013634278.1 | -
Hypothetical enyme | H2O + Pyridoxamine 5'-phosphate → Phosphate + Pyridoxamine | cytosol | 3.1.3.74 | WP_013634173.1 | -
Pyridoxamine 5'-phosphate oxidase | H2O + O2 + Pyridoxamine 5'-phosphate → Hydrogen peroxide + Ammonium + Pyridoxal 5'-phosphate | cytosol | 1.4.3.5 | WP_013632414.1 | -
Alanine transaminase | L-Alanine + Pyridoxal 5'-phosphate → Pyridoxamine 5'-phosphate + Pyruvate | cytosol | - | WP_013634278.1 | -
Pyridoxal 5-phosphate phosphatase | H2O + Pyridoxal 5'-phosphate → Phosphate + Pyridoxal | cytosol | 3.1.3.74 | WP_013634173.1 or WP_052305751.1 | -
Pyridoxal kinase | ATP + Pyridoxal → ADP + H+ + Pyridoxal 5'-phosphate | cytosol | 2.7.1.35 | - | -
Pyridoxine 5-phosphate phosphatase | H2O + Pyridoxine 5'-phosphate → Phosphate + Pyridoxine | cytosol | 3.1.3.74 | WP_013634173.1 | -
Thiazole phosphate synthesis | ATP + Dehydroglycine + 1-deoxy-D-xylulose 5-phosphate + H+ + IscS with bound sulfur + NADPH → 4-Methyl-5-(2-phosphoethyl)-thiazole + AMP + CO2 + 2 H2O + IscS sulfur acceptor protein + NADP+ + Diphosphate | cytosol | - | - | -
Thiamine-phosphate diphosphorylase | 2-Methyl-4-amino-5-hydroxymethylpyrimidine diphosphate + 4-Methyl-5-(2-phosphoethyl)-thiazole + H+ → Diphosphate + Thiamin monophosphate | cytosol | 2.5.1.3 | WP_013632447.1 or WP_052305773.1 | -
Thiamine-phosphate kinase | ATP + Thiamin monophosphate → ADP + Thiamine diphosphate | cytosol | 2.7.4.16 | WP_013634042.1 | -
ISC Cysteine desulfuration | L-Cysteine + IscS sulfur acceptor protein → L-Alanine + IscS with bound sulfur | cytosol | - | WP_013633113.1 or WP_041536997.1 | -
ISC [2Fe-2S] regeneration | [2Fe-1S] desulfurated iron-sulfur cluster + IscS with bound sulfur + IscU scaffold protein → 4 H+ + IscS sulfur acceptor protein + IscU with bound [2Fe-2S] cluster | cytosol | - | WP_013632424.1 and WP_041536997.1 | -
ISC [2Fe-2S] Synthesis II | FADH2 + 2 Fe2+ + 2 IscS with bound sulfur + IscU with bound [2Fe-2S] cluster → FAD + 6 H+ + 2 IscS sulfur acceptor protein + IscU with two bound [2Fe-2S] clusters | cytosol | - | - | -
ISC [4Fe-4S] Reduction | FADH2 + 2 H+ + IscU with two bound [2Fe-2S] clusters → FAD + IscU with bound [4Fe-4S] cluster | cytosol | - | WP_013632424.1 | -
ISC [4Fe-4S] Transfer | 4 H+ + IscU with bound [4Fe-4S] cluster → [4Fe-4S] iron-sulfur cluster + IscU scaffold protein | cytosol | - | WP_013632424.1 and WP_013632425.1 | -
Iron-sulfur cluster damage (peroxide, spontaneous) | 2 [4Fe-4S] iron-sulfur cluster + 2 H+ + Hydrogen peroxide → 2 [3Fe-4S] damaged iron-sulfur cluster + 2 Fe3+ + 2 H2O | cytosol | - | none (spontaneous) | -
Iron-sulfur cluster repair | [3Fe-4S] damaged iron-sulfur cluster + Fe2+ → [4Fe-4S] iron-sulfur cluster | cytosol | - | WP_013634648.1 | -
Lipoate synthase | [4Fe-4S] iron-sulfur cluster + 2 S-Adenosyl-L-methionine + H+ + NAD+ + Octanoate (protein bound) → [2Fe-2S] iron-sulfur cluster + 2 5'-Deoxyadenosine + 2 Fe2+ + Lipoate (protein bound) + 2 L-Methionine + NADH | cytosol | - | WP_013634485.1 | -
Biotin synthase | [2Fe-2S] iron-sulfur cluster + S-Adenosyl-L-methionine + Dethiobiotin → [2Fe-1S] desulfurated iron-sulfur cluster + Biotin + 5'-Deoxyadenosine + H+ + L-Methionine | cytosol | - | WP_013634353.1 | -
Biotin synthase | Dethiobiotin + 2 Sulfur ⇌ Biotin + Hydrogen sulfide | cytosol | 2.8.1.6 | - | -
5'-deoxyadenosine nuclosidase | 5'-Deoxyadenosine + H2O → 5'-deoxyribose + Adenine | cytosol | - | - | -
Ferrochelatase | Fe2+ + Protoporphyrin → 2 H+ + Protoheme | cytosol | 4.99.1.1 | WP_013634848.1 | -
Sirohydrochlorin ferrochelatase | Fe2+ + Sirohydrochlorin → 3 H+ + Siroheme | cytosol | 4.99.1.4 | WP_013634442.1 | -
ISC [2Fe-2S] Transfer | 4 H+ + IscU with bound [2Fe-2S] cluster → [2Fe-2S] iron-sulfur cluster + IscU scaffold protein | cytosol | - | WP_013632424.1 and WP_013632425.1 | -
Glutamyl-tRNA synthetase | ATP + L-Glutamate + TRNA (Glu) → AMP + L-Glutamyl-tRNA(Glu) + Diphosphate | cytosol | 6.1.1.24 | WP_013633853.1 | -
Glutamyl-tRNA reductase | L-Glutamyl-tRNA(Glu) + H+ + NADPH → L-Glutamate 1-semialdehyde + NADP+ + TRNA (Glu) | cytosol | 1.2.1.70 | WP_013631310.1 | -
Glutamate-1-semialdehyde aminotransferase | L-Glutamate 1-semialdehyde ⇌ 5-Amino-4-oxopentanoate | cytosol | 5.4.3.8 | WP_013631313.1 | -
Porphobilinogen synthase | 2 5-Amino-4-oxopentanoate → H+ + 2 H2O + Porphobilinogen | cytosol | 4.2.1.24 | WP_013631312.1 | -
Hydroxymethylbilane synthase | H2O + 4 Porphobilinogen → Hydroxymethylbilane + 4 Ammonium | cytosol | 4.3.1.8 | WP_013631311.1 | -
Uroporphyrinogen-III synthase | Hydroxymethylbilane → H2O + Uroporphyrinogen III | cytosol | 4.2.1.75 | WP_013634442.1 | -
Uroporphyrinogen methyltransferase | 2 S-Adenosyl-L-methionine + Uroporphyrinogen III → 2 S-Adenosyl-L-homocysteine + Dihydrosirohydrochlorin + H+ | cytosol | 2.1.1.107 | WP_013633460.1 or WP_013634442.1 | -
Sirohydrochlorin dehydrogenase (NAD) | Dihydrosirohydrochlorin + NAD+ → H+ + NADH + Sirohydrochlorin | cytosol | 1.3.1.76 | WP_013634442.1 | -
Uroporphyrinogen decarboxylase (uroporphyrinogen III) | 4 H+ + Uroporphyrinogen III → 4 CO2 + Coproporphyrinogen III | cytosol | 4.1.1.37 | WP_013631317.1 | -
Coproporphyrinogen oxidase (O2 required) | Coproporphyrinogen III + 2 H+ + O2 → 2 CO2 + 2 H2O + Protoporphyrinogen IX | cytosol | 1.3.3.3 | WP_013631288.1 or WP_013633556.1 | -
Protoporphyrinogen oxidase (aerobic) | 1.5 O2 + Protoporphyrinogen IX → 3 H2O + Protoporphyrin | cytosol | 1.3.3.4 | WP_013631318.1 or WP_013631979.1 | -
Oxygen Independent coproporphyrinogen-III oxidase | 2 S-Adenosyl-L-methionine + Coproporphyrinogen III → 2 CO2 + 2 5'-Deoxyadenosine + 2 L-Methionine + Protoporphyrinogen IX | cytosol | 1.3.99.22 | WP_013631460.1 | -
O-Phospho-4-hydroxy-L-threonine:2-oxoglutarate aminotransferase | L-Glutamate + 2-Oxo-3-hydroxy-4-phosphobutanoate ⇌ 2-Oxoglutarate + O-Phospho-4-hydroxy-L-threonine | cytosol | 2.6.1.52 | WP_013632071.1 | -
4-Hydroxy-L-threonine synthase | H2O + O-Phospho-4-hydroxy-L-threonine → 4-Hydroxy-L-threonine + Phosphate | cytosol | 4.2.3.1 | WP_013634418.1 | -
4-Hydroxy-L-threonine kinase | 4-Hydroxy-L-threonine + ATP → ADP + H+ + O-Phospho-4-hydroxy-L-threonine | cytosol | 2.7.1 | - | -
4-amino-2-methyl-5-phosphomethylpyrimidine synthetase | 5-amino-1-(5-phospho-D-ribosyl)imidazole + H2O → 4-Amino-2-methyl-5-phosphomethylpyrimidine + 2 Formate + 4 H+ | cytosol | - | WP_013632450.1 | -
Phosphomethylpyrimidine kinase | 4-Amino-2-methyl-5-phosphomethylpyrimidine + ATP → 2-Methyl-4-amino-5-hydroxymethylpyrimidine diphosphate + ADP | cytosol | 2.7.4.7 | WP_052305773.1 | -
2-Methyl-4-amino-5-hydroxymethylpyrimidine diphosphatase | 2-Methyl-4-amino-5-hydroxymethylpyrimidine diphosphate + H2O → 4-Amino-2-methyl-5-phosphomethylpyrimidine + H+ + Phosphate | cytosol | - | WP_052305751.1 | -
4-amino-2-methyl-5-phosphomethylpyrimidine synthetase | 5-amino-1-(5-phospho-D-ribosyl)imidazole + H2O + NAD+ → 4-Amino-2-methyl-5-phosphomethylpyrimidine + 2 Formate + 3 H+ + NADH | cytosol | - | WP_013632450.1 | -
Aspartate 1-decarboxylase | L-Aspartate + H+ → Beta-Alanine + CO2 | cytosol | 4.1.1.15 | WP_013633842.1 | -
Pantothenate synthase | Beta-Alanine + ATP + (R)-Pantoate → AMP + H+ + (R)-Pantothenate + Diphosphate | cytosol | 6.3.2.1 | WP_013633843.1 | -
Pantothenate kinase | ATP + (R)-Pantothenate → D-4'-Phosphopantothenate + ADP + H+ | cytosol | 2.7.1.33 | WP_013631492.1 or WP_013634236.1 | -
Phosphopantothenate-cysteine ligase | D-4'-Phosphopantothenate + CTP + L-Cysteine → N-((R)-4-Phosphopantothenoyl)-L-cysteine + CMP + H+ + Diphosphate | cytosol | 6.3.2.5 | WP_013631432.1 | -
Phosphopantothenoylcysteine decarboxylase | N-((R)-4-Phosphopantothenoyl)-L-cysteine + H+ → CO2 + Pantetheine 4'-phosphate | cytosol | 4.1.1.36 | WP_013631432.1 | -
Pantetheine-phosphate adenylyltransferase | ATP + H+ + Pantetheine 4'-phosphate → Dephospho-CoA + Diphosphate | cytosol | 2.7.7.3 | WP_013631305.1 | -
Dephospho-CoA kinase | ATP + Dephospho-CoA → ADP + CoA + H+ | cytosol | 2.7.1.24 | WP_013633119.1 | -
L-aspartate oxidase | L-Aspartate + Ubiquinone-8 → H+ + Iminoaspartate + Ubiquinol-8 | cytosol | - | WP_013634044.1 | -
Quinolinate synthase | Dihydroxyacetone phosphate + Iminoaspartate → 2 H2O + Phosphate + Quinolinate | cytosol | 2.5.1.72 | WP_013634043.1 | -
Nicotinate-nucleotide diphosphorylase (carboxylating) | 2 H+ + 5-Phospho-alpha-D-ribose 1-diphosphate + Quinolinate → CO2 + Nicotinate D-ribonucleotide + Diphosphate | cytosol | 2.4.2.19 | WP_013633073.1 | -
L-aspartate oxidase | L-Aspartate + Menaquinone 8 → H+ + Iminoaspartate + Menaquinol 8 | cytosol | - | WP_013634044.1 | -
L-aspartate oxidase | L-Aspartate + Fumarate → H+ + Iminoaspartate + Succinate | cytosol | 1.5.99 | WP_013634044.1 | -
L-aspartate oxidase | L-Aspartate + O2 → H+ + Hydrogen peroxide + Iminoaspartate | cytosol | 1.4.3.16 | WP_013634044.1 | -
Biotin synthase (ala-L producing) | L-Cysteine + Dethiobiotin → L-Alanine + Biotin + 2 H+ | cytosol | - | WP_013634353.1 | -
Biotin synthase | S-Adenosyl-L-methionine + Dethiobiotin + Sulfur → Biotin + 5'-Deoxyadenosine + H+ + L-Methionine | cytosol | 2.8.1.6 | WP_013634353.1 | -
3,4-Dihydroxy-2-butanone-4-phosphate synthase | D-Ribulose 5-phosphate → 3,4-dihydroxy-2-butanone 4-phosphate + Formate + H+ | cytosol | 4.1.99.12 | WP_013631447.1 | -
Riboflavin synthase | 4-(1-D-Ribitylamino)-5-aminouracil + 3,4-dihydroxy-2-butanone 4-phosphate → 6,7-Dimethyl-8-(1-D-ribityl)lumazine + 2 H2O + Phosphate | cytosol | 2.5.1.78 | WP_013633678.1 or (WP_013632869.1 and WP_013633678.1) | -
Riboflavin synthase | 2 6,7-Dimethyl-8-(1-D-ribityl)lumazine → 4-(1-D-Ribitylamino)-5-aminouracil + Riboflavin | cytosol | 2.5.1.9 | WP_013633678.1 or (WP_013632869.1 and WP_013633678.1) | -
Flavin reductase | H+ + NADPH + Riboflavin → NADP+ + Reduced riboflavin | cytosol | 1.5.1.41 | WP_013634020.1 | -
Flavin reductase (NAD) | H+ + NADH + Riboflavin → NAD+ + Reduced riboflavin | cytosol | 1.5.1.41 | WP_013634020.1 | -
Riboflavin kinase | ATP + Riboflavin → ADP + FMN + H+ | cytosol | 2.7.1.26 | WP_013631332.1 | -
FMN adenylyltransferase | ATP + FMN + H+ → FAD + Diphosphate | cytosol | 2.7.7.2 | WP_013631332.1 | -
FMN reductase | FMN + H+ + NADH → Reduced FMN + NAD+ | cytosol | 1.5.1.42 | - | -
1-hydroxy-2-methyl-2-(E)-butenyl 4-diphosphate reductase (dmpp) | H+ + 1-hydroxy-2-methyl-2-(E)-butenyl 4-diphosphate + NADH → Dimethylallyl diphosphate + H2O + NAD+ | cytosol | 1.17.1.2 | WP_013632952.1 or WP_013634847.1 | -
Dimethylallyltranstransferase | Dimethylallyl diphosphate + Isopentenyl diphosphate → Geranyl diphosphate + Diphosphate | cytosol | 2.5.1.1 | WP_013632310.1 or WP_013634835.1 | -
Geranyltranstransferase | Geranyl diphosphate + Isopentenyl diphosphate → Farnesyl diphosphate + Diphosphate | cytosol | 2.5.1.10 | WP_013632310.1 or WP_013633256.1 or WP_013634835.1 | -
Octaprenyl pyrophosphate synthase | Farnesyl diphosphate + 5 Isopentenyl diphosphate → All-trans-Octaprenyl diphosphate + 5 Diphosphate | cytosol | 2.5.1.90 | WP_013634835.1 | -
1,4-dihydroxy-2-naphthoate octaprenyltransferase | 1,4-Dihydroxy-2-naphthoate + H+ + All-trans-Octaprenyl diphosphate → 2-Demethylmenaquinol 8 + CO2 + Diphosphate | cytosol | 2.5.1.74 | WP_013631995.1 and WP_013633008.1 | -
S-adenosylmethione:2-demthylmenaquinole methyltransferase (menaquinone 8) | 2-Demethylmenaquinol 8 + S-Adenosyl-L-methionine → S-Adenosyl-L-homocysteine + H+ + Menaquinol 8 | cytosol | 2.1.1.163 | WP_013633005.1 | -
Undecaprenyl diphosphate synthase | Farnesyl diphosphate + 8 Isopentenyl diphosphate → 8 Diphosphate + Undecaprenyl diphosphate | cytosol | 2.5.1, 2.5.1.31, 2.5.1. | WP_013632996.1 | -
Isopentenyl-diphosphate D-isomerase | Isopentenyl diphosphate ⇌ Dimethylallyl diphosphate | cytosol | 5.3.3.2 | WP_013632770.1 | -
Erythrose 4-phosphate dehydrogenase | D-Erythrose 4-phosphate + H2O + NAD+ ⇌ 4-Phospho-D-erythronate + 2 H+ + NADH | cytosol | 1.2.1.72 | WP_013631199.1 or WP_013632878.1 | -
Erythronate 4-phosphate (4per) dehydrogenase | 4-Phospho-D-erythronate + NAD+ ⇌ H+ + NADH + 2-Oxo-3-hydroxy-4-phosphobutanoate | cytosol | 1.1.1.290 | WP_013634319.1 | -
GDP diphosphokinase | ATP + GDP → AMP + H+ + Guanosine 3',5'-bis(diphosphate) | cytosol | 2.7.6.5 | WP_013633060.1 | -
Guanosine-3',5'-bis(diphosphate) 3'-diphosphatase | H2O + Guanosine 3',5'-bis(diphosphate) → GDP + Diphosphate | cytosol | 3.1.7.2 | WP_013633148.1 | -
Glutathione oxidoreductase | Oxidized glutathione + H+ + NADPH ⇌ 2 Reduced glutathione + NADP+ | cytosol | 1.8.1.7 | - | -
GTP cyclohydrolase I | GTP + H2O → 2-Amino-4-hydroxy-6-(erythro-1,2,3-trihydroxypropyl)dihydropteridine triphosphate + Formate + H+ | cytosol | 3.5.4.16 | WP_013633908.1 | -
Dihydroneopterin triphosphate pyrophosphatase | 2-Amino-4-hydroxy-6-(erythro-1,2,3-trihydroxypropyl)dihydropteridine triphosphate + H2O → Dihydroneopterin monophosphate + H+ + Diphosphate | cytosol | 3.6.1.67 | WP_013631488.1 or WP_013631821.1 or WP_013633883.1 | -
Dihydroneopterin monophosphate dephosphorylase | Dihydroneopterin monophosphate + H2O → Dihydroneopterin + Phosphate | cytosol | 3.6.1.- | WP_013631488.1 or WP_013631821.1 | -
Dihydroneopterin aldolase reversible | Dihydroneopterin ⇌ 6-hydroxymethyl dihydropterin + Glycolaldehyde | cytosol | 4.1.2.25 | WP_013631272.1 | -
6-hydroxymethyl-dihydropterin pyrophosphokinase | 6-hydroxymethyl dihydropterin + ATP → 6-hydroxymethyl-dihydropterin pyrophosphate + AMP + H+ | cytosol | 2.7.6.3 | WP_013633142.1 | -
GTP cyclohydrolase II (25drapp) | GTP + 3 H2O → 2,5-Diamino-6-(ribosylamino)-4-(3H)-pyrimidinone 5'-phosphate + Formate + 2 H+ + Diphosphate | cytosol | 3.5.4.25 | WP_013631447.1 | -
Diaminohydroxyphosphoribosylaminopryrimidine deaminase (25drapp) | 2,5-Diamino-6-(ribosylamino)-4-(3H)-pyrimidinone 5'-phosphate + H+ + H2O → 5-Amino-6-(5'-phosphoribosylamino)uracil + Ammonium | cytosol | 3.5.4.26 | WP_013631978.1 | -
5-amino-6-(5-phosphoribosylamino)uracil reductase | 5-Amino-6-(5'-phosphoribosylamino)uracil + H+ + NADPH → 5-Amino-6-(5'-phosphoribitylamino)uracil + NADP+ | cytosol | 1.1.1.193 | WP_013631978.1 | -
Pyrimidine phosphatase | 5-Amino-6-(5'-phosphoribitylamino)uracil + H2O → 4-(1-D-Ribitylamino)-5-aminouracil + Phosphate | cytosol | 3.1.3.- | - | -
GTP diphosphokinase | ATP + GTP → AMP + Guanosine 3'-diphosphate 5'-triphosphate + H+ | cytosol | 2.7.6.5 | WP_013633060.1 | -
Guanosine 3'-diphosphate 5'-triphosphate 3'-diphosphatase | Guanosine 3'-diphosphate 5'-triphosphate + H2O → GTP + Diphosphate | cytosol | 3.1.7.2 | WP_013633148.1 | -
Hydroxymethylpyrimidine kinase (ATP) | 4-Amino-5-hydroxymethyl-2-methylpyrimidine + ATP → 4-Amino-2-methyl-5-phosphomethylpyrimidine + ADP + H+ | cytosol | 2.7.1.49 | WP_052305773.1 | -
1-hydroxy-2-methyl-2-(E)-butenyl 4-diphosphate reductase (ipdp) | H+ + 1-hydroxy-2-methyl-2-(E)-butenyl 4-diphosphate + NADH → H2O + Isopentenyl diphosphate + NAD+ | cytosol | 1.17.1.2 | WP_013632952.1 or WP_013634847.1 | -
Lipoyl(octanoyl) transferase | H+ + Octanoyl-ACP (n-C8:0ACP) → Acyl carrier protein + Octanoate (protein bound) | cytosol | - | WP_013634596.1 | -
3-methyl-2-oxobutanoate hydroxymethyltransferase | 3-Methyl-2-oxobutanoate + H2O + 5,10-Methylenetetrahydrofolate → 2-Dehydropantoate + 5,6,7,8-Tetrahydrofolate | cytosol | 2.1.2.11 | WP_013634609.1 | -
2-dehydropantoate 2-reductase | 2-Dehydropantoate + H+ + NADPH → NADP+ + (R)-Pantoate | cytosol | 1.1.1.169 | WP_013633387.1 | -
NAD diphosphatase | H2O + NAD+ → AMP + 2 H+ + NMN | cytosol | 3.6.1.9 | WP_013631241.1 | -
Nicotinamide-nucleotide adenylyltransferase | ATP + H+ + NMN → NAD+ + Diphosphate | cytosol | 2.7.7.18 | WP_013633769.1 or WP_013634079.1 | -
NAD kinase | ATP + NAD+ → ADP + H+ + NADP+ | cytosol | 2.7.1.23 | WP_013632998.1 | -
Ribosylnicotinamide kinase | ATP + N Ribosylnicotinamide C11H15N2O5 → ADP + H+ + NMN | cytosol | 2.7.1.22 | WP_013634079.1 or WP_083811752.1 | -
Tyrosine lyase | S-Adenosyl-L-methionine + NADPH + L-Tyrosine → P-Cresol + 5'-Deoxyadenosine + Dehydroglycine + H+ + L-Methionine + NADP+ | cytosol | 4.1.99.19 | WP_085999933.1 | -

Genes: WP_052305751.1, WP_013634418.1, WP_013632148.1, WP_013633155.1, WP_013633063.1, WP_013633879.1, WP_013634278.1, WP_013633005.1, WP_013632450.1, WP_013631978.1, WP_013633842.1, WP_013634044.1, WP_013634353.1, WP_013633081.1, WP_013631288.1, WP_013633556.1, WP_013631460.1, WP_013631447.1, WP_013633084.1, WP_013632964.1, WP_013631995.1, WP_013633008.1, WP_013631272.1, WP_013634692.1, WP_013632310.1, WP_013634835.1, WP_013632952.1, WP_013634847.1, WP_013631488.1, WP_013631821.1, WP_013633883.1, WP_013633119.1, WP_013633387.1, WP_013631694.1, WP_013634275.1, WP_013631199.1, WP_013632878.1, WP_013634848.1, WP_013634648.1, WP_013634020.1, WP_013631332.1, WP_013631313.1, WP_013633060.1, WP_013633148.1, WP_013631310.1, WP_013633853.1, WP_013633256.1, WP_013633908.1, WP_013631311.1, WP_052305773.1, WP_013633142.1, WP_013634173.1, WP_013632424.1, WP_041536997.1, WP_013632425.1, WP_013633113.1, WP_013632770.1, WP_013634596.1, WP_013634485.1, WP_013633931.1, WP_013632195.1, WP_013634609.1, WP_013631241.1, WP_013632998.1, WP_013633769.1, WP_013634079.1, WP_013633073.1, WP_013632071.1, WP_013633843.1, WP_013632414.1, WP_013631415.1, WP_013634321.1, WP_013633409.1, WP_013634319.1, WP_013631492.1, WP_013634236.1, WP_013631312.1, WP_013631432.1, WP_013631318.1, WP_013631979.1, WP_013631305.1, WP_013634043.1, WP_013633678.1, WP_013632869.1, WP_083811752.1, WP_013634442.1, WP_013634042.1, WP_013632447.1, WP_085999933.1, WP_013632996.1, WP_013633460.1, WP_013631317.1